Organism: Nonomuraea endophytica. Proteins placed by automatic annotation (unreviewed entries).

Sub-pathway: L-threonine from L-aspartate
Step 1 of 5: aspartate kinase (EC 2.7.2.4). Genes: HNR40_001523 (A0A7W8EF43)
  L-aspartate + ATP = 4-phospho-L-aspartate + ADP [RHEA:23776]
Step 2 of 5: aspartate-semialdehyde dehydrogenase (EC 1.2.1.11). Genes: asd (HNR40_001524, A0A7W7ZYD0)
  L-aspartate 4-semialdehyde + phosphate + NADP(+) = 4-phospho-L-aspartate + NADPH + H(+) [RHEA:24284]
Step 3 of 5: homoserine dehydrogenase (EC 1.1.1.3). Genes: HNR40_005457 (A0A7W8A7B4)
  L-homoserine + NAD(+) = L-aspartate 4-semialdehyde + NADH + H(+) [RHEA:15757]
  L-homoserine + NADP(+) = L-aspartate 4-semialdehyde + NADPH + H(+) [RHEA:15761]
Step 4 of 5: homoserine kinase (EC 2.7.1.39). Genes: thrB (HNR40_005442, A0A7W8A7A2)
  L-homoserine + ATP = O-phospho-L-homoserine + ADP + H(+) [RHEA:13985]
Step 5 of 5: threonine synthase (EC 4.2.3.1). Genes: HNR40_005443 (A0A7W8A5I5)
  O-phospho-L-homoserine + H2O = L-threonine + phosphate [RHEA:10840]

Pathway: L-threonine biosynthesis (amino-acid biosynthesis) in Nonomuraea endophytica.
